L-homocysteine biosynthesis in Magnetospirillum gryphiswaldense MSR-1

Class: Amino-acid biosynthesis. Proteins placed by automatic annotation (unreviewed entries).

Sub-pathway: L-homocysteine from S-adenosyl-L-homocysteine
Step 1 of 1: adenosylhomocysteinase (EC 3.13.2.1). Genes: ahcY (MGMSRv2__1768, V6F3C0)
  S-adenosyl-L-homocysteine + H2O = L-homocysteine + adenosine [RHEA:21708]
